Purine and Pyrimidine Biosynthesis in Gramella portivictoriae DSM 23547
Subsystem of EMBL GEMs Gramella portivictoriae DSM 23547, a genome-scale metabolic model of Gramella portivictoriae DSM 23547. It holds 23 reactions and 20 genes.
The model file names no subsystems; reactions are grouped by the subsystem or pathway that their identifiers have in BiGG, VMH, KEGG or MetaCyc, so a group may be only a fragment of its pathway.

1. Adenylosuccinate synthase (ADSS), EC 6.3.4.4
   L-Aspartate + GTP + IMP => N6-(1,2-Dicarboxyethyl)-AMP + GDP + 2 H+ + Phosphate  (cytosol)
   Genes: WP_026914846.1

2. Adenylsuccinate lyase (ADSL1r), EC 4.3.2.2
   N6-(1,2-Dicarboxyethyl)-AMP <=> AMP + Fumarate  (cytosol)
   Genes: WP_026916047.1

3. Adenylosuccinate lyase (ADSL2r), EC 4.3.2.2
   (S)-2-[5-Amino-1-(5-phospho-D-ribosyl)imidazole-4-carboxamido]succinate <=> 5-Amino-1-(5-Phospho-D-ribosyl)imidazole-4-carboxamide + Fumarate  (cytosol)
   Genes: WP_026916047.1

4. Phosphoribosylaminoimidazolecarboxamide formyltransferase (AICART), EC 2.1.2.3
   10-Formyltetrahydrofolate + 5-Amino-1-(5-Phospho-D-ribosyl)imidazole-4-carboxamide <=> 5-Formamido-1-(5-phospho-D-ribosyl)imidazole-4-carboxamide + 5,6,7,8-Tetrahydrofolate  (cytosol)
   Genes: WP_026914536.1

5. IMP cyclohydrolase (IMPC), EC 3.5.4.10
   H2O + IMP <=> 5-Formamido-1-(5-phospho-D-ribosyl)imidazole-4-carboxamide  (cytosol)
   Genes: WP_026914536.1

6. Phosphoribosylglycinamide formyltransferase (GARFT), EC 2.1.2.2
   10-Formyltetrahydrofolate + N1-(5-Phospho-D-ribosyl)glycinamide <=> N2-Formyl-N1-(5-phospho-D-ribosyl)glycinamide + H+ + 5,6,7,8-Tetrahydrofolate  (cytosol)
   Genes: WP_026913787.1

7. Phosphoribosylformylglycinamidine synthase (PRFGS), EC 6.3.5.3
   ATP + N2-Formyl-N1-(5-phospho-D-ribosyl)glycinamide + L-Glutamine + H2O => ADP + 2-(Formamido)-N1-(5-phospho-D-ribosyl)acetamidine + L-Glutamate + H+ + Phosphate  (cytosol)
   Genes: WP_026916013.1

8. Phosphoribosylaminoimidazole synthase (PRAIS), EC 6.3.3.1
   ATP + 2-(Formamido)-N1-(5-phospho-D-ribosyl)acetamidine => ADP + 5-amino-1-(5-phospho-D-ribosyl)imidazole + 2 H+ + Phosphate  (cytosol)
   Genes: WP_026914403.1

9. Aspartate carbamoyltransferase (ASPCT), EC 2.1.3.2
   L-Aspartate + Carbamoyl phosphate => N-Carbamoyl-L-aspartate + H+ + Phosphate  (cytosol)
   Genes: WP_026915069.1

10. Dihydroorotase (DHORTS), EC 3.5.2.3
   (S)-Dihydroorotate + H2O <=> N-Carbamoyl-L-aspartate + H+  (cytosol)
   Genes: WP_026914072.1 or WP_026916087.1

11. CTP synthase (glutamine) (CTPS2), EC 6.3.4.2
   ATP + L-Glutamine + H2O + UTP => ADP + CTP + L-Glutamate + 2 H+ + Phosphate  (cytosol)
   Genes: WP_026915555.1

12. Dihydoorotic acid dehydrogenase (quinone8) (DHORD2)
   (S)-Dihydroorotate + Ubiquinone-8 => Orotate + Ubiquinol-8  (cytosol)
   Genes: WP_026915365.1

13. Orotate phosphoribosyltransferase (ORPT), EC 2.4.2.10
   Orotidine 5'-phosphate + Diphosphate <=> Orotate + 5-Phospho-alpha-D-ribose 1-diphosphate  (cytosol)
   Genes: WP_026915275.1

14. Glutamine phosphoribosyldiphosphate amidotransferase (GLUPRT), EC 2.4.2.14
   L-Glutamine + H2O + 5-Phospho-alpha-D-ribose 1-diphosphate => L-Glutamate + Diphosphate + 5-Phospho-beta-D-ribosylamine  (cytosol)
   Genes: WP_026913784.1

15. Phosphoribosylglycinamide synthase (PRAGSr), EC 6.3.4.13
   ATP + Glycine + 5-Phospho-beta-D-ribosylamine <=> ADP + N1-(5-Phospho-D-ribosyl)glycinamide + H+ + Phosphate  (cytosol)
   Genes: WP_026913631.1

16. Dihydroorotic acid (menaquinone-8) (DHORD5)
   (S)-Dihydroorotate + Menaquinone 8 => Menaquinol 8 + Orotate  (cytosol)
   Genes: WP_026915365.1

17. Dihydoorotic acid dehydrogenase  irreversible (DHORDi), EC 1.3.99.11
   (S)-Dihydroorotate + O2 => Hydrogen peroxide + Orotate  (cytosol)
   Genes: WP_026915365.1

18. IMP dehydrogenase (IMPD), EC 1.1.1.205
   H2O + IMP + NAD+ => H+ + NADH + Xanthosine 5'-phosphate  (cytosol)
   Genes: WP_026915372.1 or WP_026915845.1

19. GMP synthase (GMPS), EC 6.3.5.2
   ATP + Ammonium + Xanthosine 5'-phosphate => AMP + GMP + 2 H+ + Diphosphate  (cytosol)
   Genes: WP_026915545.1

20. Guanylate kinase  GMPdATP (GK2), EC 2.7.4.8
   DATP + GMP <=> DADP + GDP  (cytosol)
   Genes: WP_026913835.1

21. GMP synthase (GMPS2), EC 6.3.5.2
   ATP + L-Glutamine + H2O + Xanthosine 5'-phosphate => AMP + L-Glutamate + GMP + 2 H+ + Diphosphate  (cytosol)
   Genes: WP_026915545.1

22. Orotidine-5'-phosphate decarboxylase (OMPDC), EC 4.1.1.23
   H+ + Orotidine 5'-phosphate => CO2 + UMP  (cytosol)
   Genes: WP_026914408.1

23. Phosphoribosylaminoimidazolesuccinocarboxamide synthase (PRASCSi), EC 6.3.2.6
   5-amino-1-(5-phospho-D-ribosyl)imidazole-4-carboxylate + L-Aspartate + ATP => (S)-2-[5-Amino-1-(5-phospho-D-ribosyl)imidazole-4-carboxamido]succinate + ADP + H+ + Phosphate  (cytosol)
   Genes: WP_026915839.1

Genes: WP_026916047.1, WP_026914846.1, WP_026914536.1, WP_026915069.1, WP_026915555.1, WP_026915365.1, WP_026914072.1, WP_026916087.1, WP_026913787.1, WP_026913835.1, WP_026913784.1, WP_026915545.1, WP_026915372.1, WP_026915845.1, WP_026914408.1, WP_026915275.1, WP_026913631.1, WP_026914403.1, WP_026915839.1, WP_026916013.1